DTTP biosynthesis in Colletotrichum nymphaeae SA-01

Class: Pyrimidine metabolism. Proteins placed by automatic annotation (unreviewed entries).

Member: thymidylate synthase (EC 2.1.1.45). Genes: CNYM01_02622 (A0A135T005)
  dUMP + (6R)-5,10-methylene-5,6,7,8-tetrahydrofolate = 7,8-dihydrofolate + dTMP [RHEA:12104]
